Organism: Paradevosia shaoguanensis J5-3, genome GCF_016801025.1 (Alphaproteobacteria); 4 of 9 orthologous groups of one pathway present.

- UbiA, 4-hydroxybenzoate polyprenyltransferase (COG0382; EC 2.5.1.39): JNE37_RS02350 (WP_035032627.1, 306 aa)
  an all-trans-polyprenyl diphosphate + 4-hydroxybenzoate = a 4-hydroxy-3-(all-trans-polyprenyl)benzoate + diphosphate
- UbiH, 2-polyprenyl-6-methoxyphenol hydroxylase (COG0654; EC 1.14.13.240): JNE37_RS03060 (WP_203066305.1, 483 aa), JNE37_RS05135 (WP_203065538.1, 781 aa), JNE37_RS06525 (WP_203065720.1, 409 aa), JNE37_RS08785 (WP_203065984.1, 405 aa), JNE37_RS13030 (WP_203063183.1, 517 aa), JNE37_RS16785 (WP_203063942.1, 401 aa), JNE37_RS19430 (WP_203064437.1, 389 aa), JNE37_RS19955 (WP_203064559.1, 395 aa)
  a 2-(all-trans-polyprenyl)phenol + NADPH + O2 + H(+) = a 3-(all-trans-polyprenyl)benzene-1,2-diol + NADP(+) + H2O
- AarF, Probable protein kinase of UbiI (COG0661): JNE37_RS07980 (WP_203065885.1, 512 aa)
- UbiG, 2-polyprenyl-6-hydroxyphenol methylase (COG2227; EC 2.1.1.222): JNE37_RS01755 (WP_203065122.1, 275 aa), JNE37_RS04525 (WP_203065451.1, 247 aa), JNE37_RS07815 (WP_200879810.1, 267 aa), JNE37_RS07820 (WP_035092842.1, 251 aa), JNE37_RS11080 (WP_203062786.1, 246 aa), JNE37_RS11195 (WP_203062797.1, 247 aa)
  a 3-(all-trans-polyprenyl)benzene-1,2-diol + S-adenosyl-L-methionine = a 2-methoxy-6-(all-trans-polyprenyl)phenol + S-adenosyl-L-homocysteine + H(+)
Not found in this genome: UbiC (COG3161), UbiD (COG0043), UbiX (COG0163), COQ7 (COG2941), COQ4 (COG5031)

Pathway or system: Ubiquinone biosynthesis.
